Organism: Amycolatopsis camponoti. Proteins placed by automatic annotation (unreviewed entries).

Sub-pathway: (S)-ureidoglycolate from allantoate (aminidohydrolase route)
Step 1 of 1: allantoicase (EC 3.5.3.4). Genes: alc (AA23TX_05159, A0A6I8LUI9)
  allantoate + H2O = (S)-ureidoglycolate + urea [RHEA:11016]

Pathway: (S)-allantoin degradation (nitrogen metabolism) in Amycolatopsis camponoti.
